A KEGG organism pathway
Organism: Onychostoma macrolepis (Eukaryotes > Animals > Fishes > Cypriniformes)
Projected from a reference pathway through KEGG orthologs, so not all of it need apply to this organism.

Genes:
- neu1 (131525930): sialidase-1 [K01186; EC 3.2.1.18]
- 131526200: sialidase-1-like [K01186; EC 3.2.1.18]
- neu4 (131520671): sialidase-4 [K12357; EC 3.2.1.18]
- 131528857: sialidase-3-like [K12357; EC 3.2.1.18]
- neu3.1 (131528858): sialidase-3.1 [K12357; EC 3.2.1.18]
- neu3.2 (131528859): sialidase-3.2 [K12357; EC 3.2.1.18]
- glb1 (131548036): LOW QUALITY PROTEIN: beta-galactosidase [K12309; EC 3.2.1.23]
- hexb (131541757): beta-hexosaminidase subunit beta isoform X1 [K12373; EC 3.2.1.52]
- hexa (131534902): beta-hexosaminidase subunit alpha isoform X1 [K12373; EC 3.2.1.52]
- hexd (131550525): hexosaminidase D [K14459; EC 3.2.1.52]
- zgc:113333 (131536629): beta-N-acetylhexosaminidase [K14459; EC 3.2.1.52]
- man2c1 (131534124): alpha-mannosidase 2C1 [K01191; EC 3.2.1.24]
- man2b1 (131549604): lysosomal alpha-mannosidase [K12311; EC 3.2.1.24]
- man2b2 (131543680): epididymis-specific alpha-mannosidase [K12312; EC 3.2.1.24]
- manba (131552181): beta-mannosidase isoform X1 [K01192; EC 3.2.1.25]
- engase (131536943): cytosolic endo-beta-N-acetylglucosaminidase isoform X1 [K01227; EC 3.2.1.96]
- fuca2 (131523146): plasma alpha-L-fucosidase isoform X1 [K01206; EC 3.2.1.51]
- 131526172: tissue alpha-L-fucosidase-like [K01206; EC 3.2.1.51]
- zgc:153169 (131552163): N(4)-(Beta-N-acetylglucosaminyl)-L-asparaginase [K01444; EC 3.5.1.26]
- aga (131552908): N(4)-(beta-N-acetylglucosaminyl)-L-asparaginase [K01444; EC 3.5.1.26]
- gba1 (131521501): lysosomal acid glucosylceramidase [K01201; EC 3.2.1.45]
- gba2 (131544126): LOW QUALITY PROTEIN: non-lysosomal glucosylceramidase [K17108; EC 3.2.1.45]

Name of this pathway: Other glycan degradation - Onychostoma macrolepis
KEGG pathway omc00511
Class: Metabolism > Glycan biosynthesis and metabolism

Related pathways:
- N-Glycan biosynthesis; Glycosphingolipid biosynthesis - ganglio series
